Cysteine Metabolism in Leucothrix mucor DSM 2157
Subsystem of EMBL GEMs Leucothrix mucor DSM 2157, a genome-scale metabolic model of Leucothrix mucor DSM 2157. It holds 14 reactions and 16 genes.
The model file names no subsystems; reactions are grouped by the subsystem or pathway that their identifiers have in BiGG, VMH, KEGG or MetaCyc, so a group may be only a fragment of its pathway.

- Cys-Gly + H2O → L-Cysteine + Glycine in the cytosol. Alanyl aminopeptidase (cys-gly) (EC 3.4.13.18), encoded by WP_022951161.1 or WP_022951854.1 or WP_022952946.1 or WP_022954468.1.
- O-Acetyl-L-serine + Reduced thioredoxin + Thiosulfate ⇌ Acetate + L-Cysteine + H+ + Sulfite + Oxidized thioredoxin in the cytosol. Cysteine synthase  Thiosulfate (EC 2.5.1.47, 2.5.1.49, 4.2.99.8), encoded by WP_022951798.1.
- L-Cysteine + H2O → Hydrogen sulfide + Ammonium + Pyruvate in the cytosol. Cysteine Desulfhydrase (EC 4.4.1.8), encoded by WP_026744739.1.
- O-Acetyl-L-serine + Hydrogen sulfide → Acetate + L-Cysteine + H+ in the cytosol. Cysteine synthase (EC 2.5.1.65), encoded by WP_022951798.1 or WP_022952276.1 or WP_022954017.1.
- L-Cysteine → L-Alanine + Sulfur in the cytosol. Cysteine desulfurase, encoded by WP_022954468.1.
- O-Acetyl-L-serine + Hydrogen sulfide → Acetate + L-Cysteine in the cytosol. Cysteine synthase (EC 2.5.1.47, 2.5.1.65), encoded by WP_022951798.1.
- ATP + GTP + H2O + Sulfate → Adenosine 5'-phosphosulfate + GDP + Phosphate + Diphosphate in the cytosol. Sulfate adenyltransferase (EC 2.7.7.4), encoded by WP_022954410.1.
- Adenosine 5'-phosphosulfate + ATP → ADP + H+ + 3'-Phosphoadenylyl sulfate in the cytosol. Adenylyl-sulfate kinase (EC 2.7.1.25), encoded by WP_022952564.1.
- 3'-Phosphoadenylyl sulfate + Reduced thioredoxin → 2 H+ + Adenosine 3',5'-bisphosphate + Sulfite + Oxidized thioredoxin in the cytosol. Phosphoadenylyl-sulfate reductase (thioredoxin) (EC 1.8.4.8), encoded by WP_022952194.1 or WP_022954405.1 or WP_026744928.1 or (WP_022952194.1 and WP_022954405.1) or (WP_022952194.1 and WP_026744928.1).
- H2O + Adenosine 3',5'-bisphosphate → AMP + Phosphate in the cytosol. 3',5'-bisphosphate nucleotidase (EC 3.1.3.7), no gene assigned.
- Glutaredoxin (reduced) + 3'-Phosphoadenylyl sulfate → Glutaredoxin (oxidized) + 2 H+ + Adenosine 3',5'-bisphosphate + Sulfite in the cytosol. Phosphoadenylyl-sulfate reductase (glutaredoxin) (EC 1.8.4.8), encoded by WP_022950637.1 or WP_022951978.1 or WP_022952194.1 or (WP_022950637.1 and WP_022952194.1) or (WP_022951978.1 and WP_022952194.1).
- Acetyl-CoA + L-Serine ⇌ O-Acetyl-L-serine + CoA in the cytosol. Serine O-acetyltransferase (EC 2.3.1.30), encoded by WP_022952537.1.
- O-Acetyl-L-serine + Thiosulfate → Acetate + S-Sulfo-L-cysteine in the cytosol. O-acetyl-L-serine sulfhydrylase (EC 2.5.1.47), encoded by WP_022951798.1 or WP_022952276.1.
- 2 Reduced glutathione + S-Sulfo-L-cysteine → L-Cysteine + Oxidized glutathione + H+ + Sulfite in the cytosol. S-sulfo-L-cysteine sulfite lyase, no gene assigned.